Gemmobacter-aquarius (paromita98/RECONSTRUCTION-OF-GENOME-SCALE-METABOLIC-MODEL), a genome-scale metabolic model of Paragemmobacter aquarius: subsystems with one or two reactions (part 2 of 4)

L-tyrosine degradation II
1. L-Tryptophan:2-oxoglutarate aminotransferase, EC 2.6.1.1, 2.6.1.57, 2.6.1.27
   2-Oxoglutarate + L-Tryptophan ⇌ L-Glutamate + Indolepyruvate  (cytosol)
   Genes: NZ_CP028918_1_2445599_2446780 or NZ_CP028918_1_351560_352732
2. 5-Hydroxy-L-tryptophan:2-oxoglutarate aminotransferase, EC 2.6.1.1, 2.6.1.57, 2.6.1.27
   2-Oxoglutarate + 5-Hydroxy-L-tryptophan ⇌ L-Glutamate + 5-Hydroxyindolepyruvate  (cytosol)
   Genes: NZ_CP028918_1_2445599_2446780 or NZ_CP028918_1_351560_352732

4-hydroxyphenylpyruvate biosynthesis
1. L-Tryptophan:2-oxoglutarate aminotransferase, EC 2.6.1.1, 2.6.1.57, 2.6.1.27
   2-Oxoglutarate + L-Tryptophan ⇌ L-Glutamate + Indolepyruvate  (cytosol)
   Genes: NZ_CP028918_1_2445599_2446780 or NZ_CP028918_1_351560_352732
2. 5-Hydroxy-L-tryptophan:2-oxoglutarate aminotransferase, EC 2.6.1.1, 2.6.1.57, 2.6.1.27
   2-Oxoglutarate + 5-Hydroxy-L-tryptophan ⇌ L-Glutamate + 5-Hydroxyindolepyruvate  (cytosol)
   Genes: NZ_CP028918_1_2445599_2446780 or NZ_CP028918_1_351560_352732

L-tyrosine degradation IV (to 4-methylphenol)
1. L-Tryptophan:2-oxoglutarate aminotransferase, EC 2.6.1.1, 2.6.1.57, 2.6.1.27
   2-Oxoglutarate + L-Tryptophan ⇌ L-Glutamate + Indolepyruvate  (cytosol)
   Genes: NZ_CP028918_1_2445599_2446780 or NZ_CP028918_1_351560_352732
2. 5-Hydroxy-L-tryptophan:2-oxoglutarate aminotransferase, EC 2.6.1.1, 2.6.1.57, 2.6.1.27
   2-Oxoglutarate + 5-Hydroxy-L-tryptophan ⇌ L-Glutamate + 5-Hydroxyindolepyruvate  (cytosol)
   Genes: NZ_CP028918_1_2445599_2446780 or NZ_CP028918_1_351560_352732

atromentin biosynthesis
1. L-Tryptophan:2-oxoglutarate aminotransferase, EC 2.6.1.1, 2.6.1.57, 2.6.1.27
   2-Oxoglutarate + L-Tryptophan ⇌ L-Glutamate + Indolepyruvate  (cytosol)
   Genes: NZ_CP028918_1_2445599_2446780 or NZ_CP028918_1_351560_352732
2. 5-Hydroxy-L-tryptophan:2-oxoglutarate aminotransferase, EC 2.6.1.1, 2.6.1.57, 2.6.1.27
   2-Oxoglutarate + 5-Hydroxy-L-tryptophan ⇌ L-Glutamate + 5-Hydroxyindolepyruvate  (cytosol)
   Genes: NZ_CP028918_1_2445599_2446780 or NZ_CP028918_1_351560_352732

secologanin and strictosidine biosynthesis
1. L-Tryptophan decarboxy-lyase, EC 4.1.1.28, 4.1.1.26, 4.1.1.27
   H+ + L-Tryptophan → CO2 + Tryptamine  (cytosol)

hydroxycinnamic acid serotonin amides biosynthesis
1. L-Tryptophan decarboxy-lyase, EC 4.1.1.28, 4.1.1.26, 4.1.1.27
   H+ + L-Tryptophan → CO2 + Tryptamine  (cytosol)

beta-carboline biosynthesis
1. L-Tryptophan decarboxy-lyase, EC 4.1.1.28, 4.1.1.26, 4.1.1.27
   H+ + L-Tryptophan → CO2 + Tryptamine  (cytosol)

psilocybin biosynthesis
1. L-Tryptophan decarboxy-lyase, EC 4.1.1.28, 4.1.1.26, 4.1.1.27
   H+ + L-Tryptophan → CO2 + Tryptamine  (cytosol)

phenylpropanoid biosynthesis, initial reactions
1. L-phenylalanine ammonia-lyase (trans-cinnamate-forming), EC 4.3.1.23, 4.3.1.25
   L-Phenylalanine → NH3 + (E)-Cinnamate  (cytosol)
   Genes: NZ_CP028918_1_2036855_2038330

ephedrine biosynthesis
1. L-phenylalanine ammonia-lyase (trans-cinnamate-forming), EC 4.3.1.23, 4.3.1.25
   L-Phenylalanine → NH3 + (E)-Cinnamate  (cytosol)
   Genes: NZ_CP028918_1_2036855_2038330

trans-cinnamoyl-CoA biosynthesis
1. L-phenylalanine ammonia-lyase (trans-cinnamate-forming), EC 4.3.1.23, 4.3.1.25
   L-Phenylalanine → NH3 + (E)-Cinnamate  (cytosol)
   Genes: NZ_CP028918_1_2036855_2038330

vancomycin resistance I
1. (R)-Lactate:NAD+ oxidoreductase, EC 1.1.1.28
   NAD + D-Lactate ⇌ H+ + Pyruvate + NADH  (cytosol)

PWY-8274
1. (R)-Lactate:NAD+ oxidoreductase, EC 1.1.1.28
   NAD + D-Lactate ⇌ H+ + Pyruvate + NADH  (cytosol)

4-aminobutanoate degradation IV
1. Succinate-semialdehyde:NAD+ oxidoreductase, EC 1.2.1.24
   H2O + NAD + 4-Oxobutanoate → 2 H+ + NADH + Succinate  (cytosol)
   Genes: NZ_CP028918_1_1433955_1432534 or NZ_CP028918_1_2025740_2024334 or NZ_CP028918_1_2453766_2452330 or NZ_CP028918_1_3376323_3377738 or NZ_CP028918_1_498098_499525 or NZ_CP028918_1_542245_540866 or NZ_CP028918_1_722600_724018

4-aminobutanoate degradation I
1. Succinate-semialdehyde:NAD+ oxidoreductase, EC 1.2.1.24
   H2O + NAD + 4-Oxobutanoate → 2 H+ + NADH + Succinate  (cytosol)
   Genes: NZ_CP028918_1_1433955_1432534 or NZ_CP028918_1_2025740_2024334 or NZ_CP028918_1_2453766_2452330 or NZ_CP028918_1_3376323_3377738 or NZ_CP028918_1_498098_499525 or NZ_CP028918_1_542245_540866 or NZ_CP028918_1_722600_724018
2. beta-alanine:2-oxoglutarate aminotransferase, EC 2.6.1.120
   2-Oxoglutarate + beta-Alanine ⇌ L-Glutamate + 3-Oxopropanoate  (cytosol)
   Genes: NZ_CP028918_1_1354945_1356222 or NZ_CP028918_1_2224163_2222820

N-methylpyrrolidone degradation
1. Succinate-semialdehyde:NAD+ oxidoreductase, EC 1.2.1.24
   H2O + NAD + 4-Oxobutanoate → 2 H+ + NADH + Succinate  (cytosol)
   Genes: NZ_CP028918_1_1433955_1432534 or NZ_CP028918_1_2025740_2024334 or NZ_CP028918_1_2453766_2452330 or NZ_CP028918_1_3376323_3377738 or NZ_CP028918_1_498098_499525 or NZ_CP028918_1_542245_540866 or NZ_CP028918_1_722600_724018

4-hydroxyphenylacetate degradation
1. Succinate-semialdehyde:NADP+ oxidoreductase, EC 1.2.1.79
   H2O + NADP + 4-Oxobutanoate → 2 H+ + NADPH + Succinate  (cytosol)
   Genes: NZ_CP028918_1_1433931_1432528 or NZ_CP028918_1_2025740_2024334 or NZ_CP028918_1_2453730_2452324 or NZ_CP028918_1_3376323_3377738 or NZ_CP028918_1_498095_499534 or NZ_CP028918_1_542245_540866 or NZ_CP028918_1_722600_724018
2. 5-carboxymethyl-2-hydroxymuconic-semialdehyde:NAD+ oxidoreductase, EC 1.2.1.60
   H2O + NAD + 5-Carboxymethyl-2-hydroxymuconic semialdehyde ⇌ 2 H+ + NADH + 5-Carboxymethyl-2-hydroxymuconate  (cytosol)
   Genes: NZ_CP028918_1_1433943_1432528 or NZ_CP028918_1_2025746_2024340 or NZ_CP028918_1_2453757_2452324 or NZ_CP028918_1_3376311_3377729 or NZ_CP028918_1_498098_499525 or NZ_CP028918_1_542245_540866 or NZ_CP028918_1_722600_724018

nicotine degradation I (pyridine pathway)
1. Succinate-semialdehyde:NADP+ oxidoreductase, EC 1.2.1.79
   H2O + NADP + 4-Oxobutanoate → 2 H+ + NADPH + Succinate  (cytosol)
   Genes: NZ_CP028918_1_1433931_1432528 or NZ_CP028918_1_2025740_2024334 or NZ_CP028918_1_2453730_2452324 or NZ_CP028918_1_3376323_3377738 or NZ_CP028918_1_498095_499534 or NZ_CP028918_1_542245_540866 or NZ_CP028918_1_722600_724018
2. beta-alanine:2-oxoglutarate aminotransferase, EC 2.6.1.120
   2-Oxoglutarate + beta-Alanine ⇌ L-Glutamate + 3-Oxopropanoate  (cytosol)
   Genes: NZ_CP028918_1_1354945_1356222 or NZ_CP028918_1_2224163_2222820

4-aminobutanoate degradation II
1. Succinate-semialdehyde:NADP+ oxidoreductase, EC 1.2.1.79
   H2O + NADP + 4-Oxobutanoate → 2 H+ + NADPH + Succinate  (cytosol)
   Genes: NZ_CP028918_1_1433931_1432528 or NZ_CP028918_1_2025740_2024334 or NZ_CP028918_1_2453730_2452324 or NZ_CP028918_1_3376323_3377738 or NZ_CP028918_1_498095_499534 or NZ_CP028918_1_542245_540866 or NZ_CP028918_1_722600_724018
2. beta-alanine:2-oxoglutarate aminotransferase, EC 2.6.1.120
   2-Oxoglutarate + beta-Alanine ⇌ L-Glutamate + 3-Oxopropanoate  (cytosol)
   Genes: NZ_CP028918_1_1354945_1356222 or NZ_CP028918_1_2224163_2222820

nicotine degradation II (pyrrolidine pathway)
1. Succinate-semialdehyde:NADP+ oxidoreductase, EC 1.2.1.79
   H2O + NADP + 4-Oxobutanoate → 2 H+ + NADPH + Succinate  (cytosol)
   Genes: NZ_CP028918_1_1433931_1432528 or NZ_CP028918_1_2025740_2024334 or NZ_CP028918_1_2453730_2452324 or NZ_CP028918_1_3376323_3377738 or NZ_CP028918_1_498095_499534 or NZ_CP028918_1_542245_540866 or NZ_CP028918_1_722600_724018

methanofuran biosynthesis
1. L-tyrosine carboxy-lyase (tyramine-forming), EC 4.1.1.28, 4.1.1.26, 4.1.1.27
   H+ + L-Tyrosine → CO2 + Tyramine  (cytosol)
2. 3,4-Dihydroxy-L-phenylalanine carboxy-lyase, EC 4.1.1.28, 4.1.1.26, 4.1.1.27
   H+ + L-Dopa → CO2 + Dopamine  (cytosol)

hydroxycinnamic acid tyramine amides biosynthesis
1. L-tyrosine carboxy-lyase (tyramine-forming), EC 4.1.1.28, 4.1.1.26, 4.1.1.27
   H+ + L-Tyrosine → CO2 + Tyramine  (cytosol)
2. 3,4-Dihydroxy-L-phenylalanine carboxy-lyase, EC 4.1.1.28, 4.1.1.26, 4.1.1.27
   H+ + L-Dopa → CO2 + Dopamine  (cytosol)

octopamine biosynthesis
1. L-tyrosine carboxy-lyase (tyramine-forming), EC 4.1.1.28, 4.1.1.26, 4.1.1.27
   H+ + L-Tyrosine → CO2 + Tyramine  (cytosol)
2. 3,4-Dihydroxy-L-phenylalanine carboxy-lyase, EC 4.1.1.28, 4.1.1.26, 4.1.1.27
   H+ + L-Dopa → CO2 + Dopamine  (cytosol)

jadomycin biosynthesis
1. Acetyl-CoA:carbon-dioxide ligase (ADP-forming), EC 6.4.1.2
   ATP + H2CO3 + Acetyl-CoA → Phosphate + H+ + ADP + Malonyl-CoA  (cytosol)
   Genes: (NZ_CP028918_1_1046565_1048094 or NZ_CP028918_1_3348830_3347880) and NZ_CP028918_1_333461_334315

glycine biosynthesis IV
1. L-threonine acetaldehyde-lyase (glycine-forming), EC 4.1.2.48, 4.1.2.5
   L-Threonine → Acetaldehyde + Glycine  (cytosol)
   Genes: NZ_CP028918_1_3305615_3306637
2. L-Allothreonine acetaldehyde-lyase, EC 4.1.2.48, 4.1.2.5
   L-Allothreonine ⇌ Acetaldehyde + Glycine  (cytosol)
   Genes: NZ_CP028918_1_3305615_3306637

D-mannose degradation I
1. D-mannose-6-phosphate aldose-ketose-isomerase, EC 5.3.1.8
   D-mannose-6-phosphate ⇌ D-fructose-6-phosphate  (cytosol)
   Genes: NZ_CP028919_1_126646_128046
2. D-mannose-6-phosphate aldose-ketose-isomerase, EC 5.3.1.8
   D-mannose-6-phosphate ⇌ 6-O-phosphonato-beta-D-fructofuranose  (cytosol)
   Genes: NZ_CP028919_1_126646_128046

mannitol biosynthesis
1. D-mannose-6-phosphate aldose-ketose-isomerase, EC 5.3.1.8
   D-mannose-6-phosphate ⇌ D-fructose-6-phosphate  (cytosol)
   Genes: NZ_CP028919_1_126646_128046
2. D-mannose-6-phosphate aldose-ketose-isomerase, EC 5.3.1.8
   D-mannose-6-phosphate ⇌ 6-O-phosphonato-beta-D-fructofuranose  (cytosol)
   Genes: NZ_CP028919_1_126646_128046

urea degradation I
1. Urea:carbon-dioxide ligase (ADP-forming), EC 6.3.4.6, 3.5.1.45
   ATP + Urea + H2CO3 → Phosphate + H+ + ADP + Allophanate  (cytosol)
   Genes: NZ_CP028918_1_2162231_2161302 and NZ_CP028918_1_2163096_2162224
2. Urea carboxylase, EC 6.3.4.6, 3.5.1.45
   H2O + CO2 + ATP + Urea → Phosphate + 2 H+ + ADP + Allophanate  (cytosol)
   Genes: NZ_CP028918_1_2162231_2161302 and NZ_CP028918_1_2163096_2162224

L-cysteine degradation II
1. L-Cysteine hydrogen-sulfide-lyase (deaminating; pyruvate-forming), EC 4.4.1.1, 4.2.1.15
   H2O + L-Cysteine → H+ + Pyruvate + NH3 + H2S  (cytosol)
   Genes: NZ_CP028918_1_2382662_2381643 or NZ_CP028918_1_3195587_3194559

nitrate reduction II (assimilatory)
1. nitrite:NAD+ oxidoreductase, EC 1.7.1.1, 1.6.6.1
   H+ + NADH + Nitrate → H2O + Nitrite + NAD  (cytosol)
   Genes: NZ_CP028918_1_46168_48237 and NZ_CP028918_1_64365_65105
2. Ammonia:ferredoxin oxidoreductase, EC 1.7.7.1
   8 H+ + Nitrite + 6 Reducedferredoxin → 2 H2O + NH3 + 6 Oxidizedferredoxin  (cytosol)

2-nitrobenzoate degradation II
1. Anthranilate,NADH:oxygen oxidoreductase (1,2-hydroxylating, deaminating, decarboxylating), EC 1.14.12.1
   3 H+ + O2 + NADH + Anthranilate → CO2 + NH3 + NAD + Catechol  (cytosol)
2. Anthranilate,NADPH:oxygen oxidoreductase (1,2-hydroxylating, deaminating, decarboxylating), EC 1.14.12.1
   3 H+ + O2 + NADPH + Anthranilate → CO2 + NH3 + NADP + Catechol  (cytosol)

anthranilate degradation I (aerobic)
1. Anthranilate,NADH:oxygen oxidoreductase (1,2-hydroxylating, deaminating, decarboxylating), EC 1.14.12.1
   3 H+ + O2 + NADH + Anthranilate → CO2 + NH3 + NAD + Catechol  (cytosol)
2. Anthranilate,NADPH:oxygen oxidoreductase (1,2-hydroxylating, deaminating, decarboxylating), EC 1.14.12.1
   3 H+ + O2 + NADPH + Anthranilate → CO2 + NH3 + NADP + Catechol  (cytosol)

3-oxoadipate degradation
1. Succinyl-CoA:acetyl-CoA C-acyltransferase, EC 2.3.1.9, 2.3.1.16
   CoA + 3-Oxoadipyl-CoA → Acetyl-CoA + Succinyl-CoA  (cytosol)
2. Succinyl-CoA:3-oxoadipate CoA-transferase, EC 2.8.3.6
   Succinyl-CoA + 3-Oxoadipate ⇌ Succinate + 3-Oxoadipyl-CoA  (cytosol)
   Genes: NZ_CP028918_1_299156_299809 and NZ_CP028918_1_299887_300516

4-methylcatechol degradation (ortho cleavage)
1. Succinyl-CoA:acetyl-CoA C-acyltransferase, EC 2.3.1.9, 2.3.1.16
   CoA + 3-Oxoadipyl-CoA → Acetyl-CoA + Succinyl-CoA  (cytosol)
2. Succinyl-CoA:3-oxoadipate CoA-transferase, EC 2.8.3.6
   Succinyl-CoA + 3-Oxoadipate ⇌ Succinate + 3-Oxoadipyl-CoA  (cytosol)
   Genes: NZ_CP028918_1_299156_299809 and NZ_CP028918_1_299887_300516

thiosulfate oxidation I (to tetrathionate)
1. hydrogen-sulfide:NADP+ oxidoreductase, EC 1.8.1.2
   3 H+ + 3 NADPH + Sulfite → 3 H2O + 3 NADP + H2S  (cytosol)

alginate biosynthesis I (algal)
1. GDP-D-mannose:NAD+ 6-oxidoreductase, EC 1.1.1.132
   H2O + 2 NAD + GDP-mannose ⇌ 3 H+ + 2 NADH + GDP-D-mannuronate  (cytosol)

alginate biosynthesis II (bacterial)
1. GDP-D-mannose:NAD+ 6-oxidoreductase, EC 1.1.1.132
   H2O + 2 NAD + GDP-mannose ⇌ 3 H+ + 2 NADH + GDP-D-mannuronate  (cytosol)

GDP-N-formyl-alpha-D-perosamine biosynthesis
1. GDP-mannose 4,6-hydro-lyase (GDP-4-dehydro-6-deoxy-D-mannose-forming), EC 4.2.1.47
   GDP-mannose → H2O + GDP-4-dehydro-D-rhamnose  (cytosol)
   Genes: NZ_CP028919_1_117545_116436

GDP-6-deoxy-D-talose biosynthesis
1. GDP-mannose 4,6-hydro-lyase (GDP-4-dehydro-6-deoxy-D-mannose-forming), EC 4.2.1.47
   GDP-mannose → H2O + GDP-4-dehydro-D-rhamnose  (cytosol)
   Genes: NZ_CP028919_1_117545_116436

GDP-D-perosamine biosynthesis
1. GDP-mannose 4,6-hydro-lyase (GDP-4-dehydro-6-deoxy-D-mannose-forming), EC 4.2.1.47
   GDP-mannose → H2O + GDP-4-dehydro-D-rhamnose  (cytosol)
   Genes: NZ_CP028919_1_117545_116436

GDP-L-colitose biosynthesis
1. GDP-mannose 4,6-hydro-lyase (GDP-4-dehydro-6-deoxy-D-mannose-forming), EC 4.2.1.47
   GDP-mannose → H2O + GDP-4-dehydro-D-rhamnose  (cytosol)
   Genes: NZ_CP028919_1_117545_116436

GDP-mycosamine biosynthesis
1. GDP-mannose 4,6-hydro-lyase (GDP-4-dehydro-6-deoxy-D-mannose-forming), EC 4.2.1.47
   GDP-mannose → H2O + GDP-4-dehydro-D-rhamnose  (cytosol)
   Genes: NZ_CP028919_1_117545_116436

PWY-8225
1. GDP-mannose 4,6-hydro-lyase (GDP-4-dehydro-6-deoxy-D-mannose-forming), EC 4.2.1.47
   GDP-mannose → H2O + GDP-4-dehydro-D-rhamnose  (cytosol)
   Genes: NZ_CP028919_1_117545_116436

L-ascorbate biosynthesis II (L-gulose pathway)
1. GDPmannose 3,5-epimerase, EC 5.1.3.18
   GDP-mannose ⇌ GDP-L-galactose  (cytosol)
2. rxn07487, EC 5.1.3.18
   GDP-mannose ⇌ GDP-L-gulose  (cytosol)

GDP-L-galactose biosynthesis
1. GDPmannose 3,5-epimerase, EC 5.1.3.18
   GDP-mannose ⇌ GDP-L-galactose  (cytosol)
2. rxn07487, EC 5.1.3.18
   GDP-mannose ⇌ GDP-L-gulose  (cytosol)

L-cysteine biosynthesis VIII (Thermococcus kodakarensis)
1. O3-acetyl-L-serine:hydrogen-sulfide 2-amino-2-carboxyethyltransferase, EC 2.5.1.47
   O-Acetyl-L-serine + H2S → Acetate + L-Cysteine  (cytosol)

PWY3
1. L-cysteinylglycine dipeptidase, EC 3.4.13.18
   H2O + Cys-Gly → Glycine + L-Cysteine  (cytosol)
   Genes: NZ_CP028918_1_1866958_1865570
2. rxn12003, EC 3.4.11.1, 3.4.1.1
   H2O + R-S-Cysteinylglycine ⇌ H+ + Glycine + R-S-Alanine  (cytosol)
   Genes: NZ_CP028918_1_1866958_1865570

PWY-8120
1. beta-alanine:2-oxoglutarate aminotransferase, EC 2.6.1.120
   2-Oxoglutarate + beta-Alanine ⇌ L-Glutamate + 3-Oxopropanoate  (cytosol)
   Genes: NZ_CP028918_1_1354945_1356222 or NZ_CP028918_1_2224163_2222820
2. 3-hydroxypropionate:NADP+ oxidoreductase, EC 1.1.1.298
   H+ + NADPH + 3-Oxopropanoate → NADP + Hydracrylic acid  (cytosol)

glycine biosynthesis I
1. 5,10-Methylenetetrahydrofolate:glycine hydroxymethyltransferase, EC 2.1.2.1
   H2O + Glycine + 5-10-Methylenetetrahydrofolate ⇌ L-Serine + Tetrahydrofolate  (cytosol)
   Genes: NZ_CP028918_1_2779116_2780372
2. 5,10-methylenetetrahydromethanopterin:glycine hydroxymethyltransferase, EC 2.1.2.1
   L-Serine + H4MPT → H2O + Glycine + 5,10-Methylenetetrahydromethanopterin  (cytosol)
   Genes: NZ_CP028918_1_2779116_2780372 Closed in the default model.

CDP-4-dehydro-3,6-dideoxy-D-glucose biosynthesis
1. CTP:alpha-D-glucose-1-phosphate cytidylyltransferase, EC 2.7.7.33
   Glucose-1-phosphate + CTP ⇌ PPi + CDP-glucose  (cytosol)
   Genes: NZ_CP028919_1_174027_173257

pyrimidine nucleobases salvage I
1. UMP:diphosphate phospho-alpha-D-ribosyltransferase, EC 2.4.2.9
   PRPP + Uracil → PPi + H+ + UMP  (cytosol)
   Genes: NZ_CP028918_1_2765273_2764647

anthranilate degradation III (anaerobic)
1. Anthranilate:CoA ligase (AMP-forming), EC 6.2.1.32
   ATP + CoA + Anthranilate → PPi + AMP + Anthranilyl-CoA  (cytosol)
2. N-Methylanthranilate:CoA ligase (AMP-forming), EC 6.2.1.32
   ATP + CoA + N-Methylanthranilate → PPi + AMP + N-Methylanthraniloyl-CoA  (cytosol)

2-heptyl-3-hydroxy-4(1H)-quinolone biosynthesis
1. Anthranilate:CoA ligase (AMP-forming), EC 6.2.1.32
   ATP + CoA + Anthranilate → PPi + AMP + Anthranilyl-CoA  (cytosol)
2. N-Methylanthranilate:CoA ligase (AMP-forming), EC 6.2.1.32
   ATP + CoA + N-Methylanthranilate → PPi + AMP + N-Methylanthraniloyl-CoA  (cytosol)

aurachin RE biosynthesis
1. Anthranilate:CoA ligase (AMP-forming), EC 6.2.1.32
   ATP + CoA + Anthranilate → PPi + AMP + Anthranilyl-CoA  (cytosol)
2. N-Methylanthranilate:CoA ligase (AMP-forming), EC 6.2.1.32
   ATP + CoA + N-Methylanthranilate → PPi + AMP + N-Methylanthraniloyl-CoA  (cytosol)

aurachin A, B, C and D biosynthesis
1. Anthranilate:CoA ligase (AMP-forming), EC 6.2.1.32
   ATP + CoA + Anthranilate → PPi + AMP + Anthranilyl-CoA  (cytosol)
2. N-Methylanthranilate:CoA ligase (AMP-forming), EC 6.2.1.32
   ATP + CoA + N-Methylanthranilate → PPi + AMP + N-Methylanthraniloyl-CoA  (cytosol)

acridone alkaloid biosynthesis
1. chorismate pyruvate-lyase (amino-accepting; anthranilate-forming), EC 4.1.3.27
   NH3 + Chorismate → H2O + H+ + Pyruvate + Anthranilate  (cytosol)
   Genes: NZ_CP028918_1_1537435_1536854 and NZ_CP028918_1_1540438_1539020
2. Chorismate pyruvate-lyase (amino-accepting), EC 4.1.3.27
   L-Glutamine + Chorismate → H+ + Pyruvate + L-Glutamate + Anthranilate  (cytosol)
   Genes: NZ_CP028918_1_1537435_1536854 and NZ_CP028918_1_1540438_1539020

glycerol degradation II
1. ATP:glycerone phosphotransferase, EC 2.7.1.29
   ATP + Glycerone → H+ + ADP + Glycerone-phosphate  (cytosol)

prenylated FMNH2 biosynthesis
1. ATP:choline phosphotransferase, EC 2.7.1.32
   Choline + ATP → H+ + ADP + Phosphocholine  (cytosol)
   Genes: NZ_CP028918_1_970173_969304

phosphatidylcholine biosynthesis I
1. ATP:choline phosphotransferase, EC 2.7.1.32
   Choline + ATP → H+ + ADP + Phosphocholine  (cytosol)
   Genes: NZ_CP028918_1_970173_969304

type IV lipoteichoic acid biosynthesis (S. pneumoniae)
1. ATP:choline phosphotransferase, EC 2.7.1.32
   Choline + ATP → H+ + ADP + Phosphocholine  (cytosol)
   Genes: NZ_CP028918_1_970173_969304

cell-surface glycoconjugate-linked phosphocholine biosynthesis
1. ATP:choline phosphotransferase, EC 2.7.1.32
   Choline + ATP → H+ + ADP + Phosphocholine  (cytosol)
   Genes: NZ_CP028918_1_970173_969304

phosphatidylcholine resynthesis via glycerophosphocholine
1. sn-Glycero-3-phosphocholine glycerophosphohydrolase, EC 3.1.4.2
   H2O + Glycerophosphocholine → H+ + Choline + Glycerol-3-phosphate  (cytosol)
   Genes: NZ_CP028918_1_2597378_2599207
2. sn-Glycero-3-phosphoethanolamine glycerophosphohydrolase, EC 3.1.4.2
   H2O + Glycerophosphoethanolamine → H+ + Glycerol-3-phosphate + Aminoethanol  (cytosol)
   Genes: NZ_CP028918_1_2597378_2599207

phospholipid remodeling (phosphatidylethanolamine, yeast)
1. sn-Glycero-3-phosphocholine glycerophosphohydrolase, EC 3.1.4.2
   H2O + Glycerophosphocholine → H+ + Choline + Glycerol-3-phosphate  (cytosol)
   Genes: NZ_CP028918_1_2597378_2599207
2. sn-Glycero-3-phosphoethanolamine glycerophosphohydrolase, EC 3.1.4.2
   H2O + Glycerophosphoethanolamine → H+ + Glycerol-3-phosphate + Aminoethanol  (cytosol)
   Genes: NZ_CP028918_1_2597378_2599207

traumatin and (Z)-3-hexen-1-yl acetate biosynthesis
1. Glycerol:NADP+ oxidoreductase, EC 1.1.1.21, 1.1.1.139
   NADP + Glycerol ⇌ H+ + NADPH + D-Glyceraldehyde  (cytosol)
   Genes: NZ_CP028918_1_2975306_2974503
2. indole-3-ethanol:NADP+ oxidoreductase, EC 1.1.1.2, 1.1.1.191
   NADP + Tryptophol ⇌ H+ + NADPH + Indoleacetaldehyde  (cytosol)

erythritol biosynthesis I
1. Glycerol:NADP+ oxidoreductase, EC 1.1.1.21, 1.1.1.139
   NADP + Glycerol ⇌ H+ + NADPH + D-Glyceraldehyde  (cytosol)
   Genes: NZ_CP028918_1_2975306_2974503
2. indole-3-ethanol:NADP+ oxidoreductase, EC 1.1.1.2, 1.1.1.191
   NADP + Tryptophol ⇌ H+ + NADPH + Indoleacetaldehyde  (cytosol)

erythritol biosynthesis II
1. Glycerol:NADP+ oxidoreductase, EC 1.1.1.21, 1.1.1.139
   NADP + Glycerol ⇌ H+ + NADPH + D-Glyceraldehyde  (cytosol)
   Genes: NZ_CP028918_1_2975306_2974503
2. indole-3-ethanol:NADP+ oxidoreductase, EC 1.1.1.2, 1.1.1.191
   NADP + Tryptophol ⇌ H+ + NADPH + Indoleacetaldehyde  (cytosol)

PRPP biosynthesis
1. ATP:D-ribose-5-phosphate diphosphotransferase, EC 2.7.6.1
   ATP + ribose-5-phosphate → H+ + AMP + PRPP  (cytosol)
   Genes: NZ_CP028918_1_3307397_3308347
2. ATP:D-ribose-5-phosphate diphosphotransferase, EC 2.7.6.1
   ATP + alpha-D-Ribose 5-phosphate → H+ + AMP + PRPP  (cytosol)
   Genes: NZ_CP028918_1_3307397_3308347

pseudouridine degradation
1. uracil hydro-lyase (adding D-ribose 5-phosphate;pseudouridine-5'-phosphate-forming), EC 4.2.1.70
   ribose-5-phosphate + Uracil ⇌ H2O + Pseudouridine 5'-phosphate  (cytosol)
   Genes: NZ_CP028918_1_1703354_1702500
2. uracil hydro-lyase (adding D-ribose 5-phosphate;pseudouridine-5'-phosphate-forming), EC 4.2.1.70
   Uracil + alpha-D-Ribose 5-phosphate ⇌ H2O + Pseudouridine 5'-phosphate  (cytosol)
   Genes: NZ_CP028918_1_1703354_1702500

L-glucose degradation
1. ATP:2-dehydro-3-deoxy-galactonokinase, EC 2.7.1.178, 2.7.1.58
   ATP + 2-Dehydro-3-deoxy-D-galactonate → H+ + ADP + 2-Dehydro-3-deoxy-D-galactonate 6-phosphate  (cytosol)
2. 2-dehydro-3-deoxy-D-galactonate-6-phosphate D-glyceraldehyde-3-phosphate-lyase (pyruvate-forming), EC 4.1.2.55, 4.1.2.14
   2-Dehydro-3-deoxy-D-galactonate 6-phosphate ⇌ Pyruvate + Glyceraldehyde3-phosphate  (cytosol)
   Genes: NZ_CP028918_1_1932416_1933021

D-tagatose degradation
1. D-tagatose 1,6-bisphosphate D-glyceraldehyde-3-phosphate-lyase (glycerone-phosphate-forming), EC 4.1.2.40
   D-Tagatose 1,6-biphosphate ⇌ Glycerone-phosphate + Glyceraldehyde3-phosphate  (cytosol)
   Genes: NZ_CP028918_1_109041_107827

pyrimidine ribonucleosides salvage III
1. Uridine ribohydrolase, EC 3.2.2.3
   H2O + Uridine ⇌ Uracil + D-Ribose  (cytosol)
   Genes: NZ_CP028918_1_1884023_1884955
2. Uridine ribohydrolase, EC 3.2.2.3
   H2O + Uridine ⇌ Uracil + beta-D-Ribofuranose  (cytosol)
   Genes: NZ_CP028918_1_1884023_1884955

canavanine biosynthesis
1. L-Citrulline:L-aspartate ligase (AMP-forming), EC 6.3.4.5
   ATP + Citrulline + L-Aspartate → PPi + 2 H+ + AMP + L-Argininosuccinate  (cytosol)
   Genes: NZ_CP028918_1_3623646_3622420
2. 2-(Nomega-L-arginino)succinate arginine-lyase (fumarate-forming), EC 4.3.2.1
   L-Argininosuccinate ⇌ Fumarate + L-Arginine  (cytosol)
   Genes: NZ_CP028918_1_3332743_3334131

lactose degradation III
1. Lactose galactohydrolase, EC 3.2.1.23
   H2O + LACT → D-Glucose + Galactose  (cytosol)
   Genes: NZ_CP028918_1_1676882_1675578 or NZ_CP028918_1_211900_210083
2. Lactose galactohydrolase, EC 3.2.1.23
   H2O + LACT → Galactose + ALPHA-D-GLUCOSE  (cytosol)
   Genes: NZ_CP028918_1_1676882_1675578 or NZ_CP028918_1_211900_210083

L-arginine degradation IV (arginine decarboxylase/agmatine deiminase pathway)
1. N-Carbamoylputrescine amidohydrolase, EC 3.5.1.53
   H2O + 2 H+ + N-Carbamoylputrescine → CO2 + NH3 + Putrescine  (cytosol)
   Genes: NZ_CP028918_1_1526743_1527618

putrescine biosynthesis II
1. N-Carbamoylputrescine amidohydrolase, EC 3.5.1.53
   H2O + 2 H+ + N-Carbamoylputrescine → CO2 + NH3 + Putrescine  (cytosol)
   Genes: NZ_CP028918_1_1526743_1527618

L-arginine degradation III (arginine decarboxylase/agmatinase pathway)
1. Agmatine amidinohydrolase, EC 3.5.3.11
   H2O + Agmatine → Urea + Putrescine  (cytosol)
   Genes: NZ_CP028918_1_1879553_1878666

putrescine biosynthesis I
1. Agmatine amidinohydrolase, EC 3.5.3.11
   H2O + Agmatine → Urea + Putrescine  (cytosol)
   Genes: NZ_CP028918_1_1879553_1878666

cannabinoid biosynthesis
1. Butanoate:CoA ligase (AMP-forming), EC 6.2.1.3
   ATP + CoA + Butyrate → PPi + H+ + AMP + Butyryl-CoA  (cytosol)

AC-BUT-COATRANS
1. Butanoyl-CoA:acetate CoA-transferase, EC 2.8.3.1, 2.8.3.8
   Acetate + Butyryl-CoA ⇌ Acetyl-CoA + Butyrate  (cytosol)
   Genes: NZ_CP028918_1_2483370_2484050 and NZ_CP028918_1_2484077_2484691

myo-inositol degradation II
1. myo-Inositol:NAD+ 2-oxidoreductase, EC 1.1.1.18
   NAD + L-Inositol ⇌ H+ + NADH + 2-Inosose  (cytosol)

aldoxime degradation
1. Nicotinamide amidohydrolase, EC 3.5.1.19
   H2O + Nicotinamide → NH3 + Niacin  (cytosol)

4-hydroxybenzoate biosynthesis IV (plants)
1. 4-hydroxybenzaldehyde:NAD+ oxidoreductase, EC 1.2.1.28
   H2O + NAD + p-Hydroxybenzaldehyde ⇌ 2 H+ + NADH + 4-Hydroxybenzoate  (cytosol)
   Genes: NZ_CP028918_1_1433931_1432498 or NZ_CP028918_1_498080_499537 or NZ_CP028918_1_542245_540866 or NZ_CP028918_1_722600_724018
2. 3-hydroxybenzaldehyde:NAD+ oxidoreductase, EC 1.2.1.28
   H2O + NAD + 3-Hydroxybenzaldehyde ⇌ 2 H+ + NADH + 3-Hydroxybenzoate  (cytosol)
   Genes: NZ_CP028918_1_1433931_1432498 or NZ_CP028918_1_498080_499537 or NZ_CP028918_1_542245_540866 or NZ_CP028918_1_722600_724018

4-chlorobenzoate degradation
1. 4-hydroxybenzoate,NADPH:oxygen oxidoreductase (3-hydroxylating), EC 1.14.13.2
   H+ + O2 + NADPH + 4-Hydroxybenzoate → H2O + NADP + Protocatechuate  (cytosol)

4-methylphenol degradation to protocatechuate
1. 4-hydroxybenzoate,NADPH:oxygen oxidoreductase (3-hydroxylating), EC 1.14.13.2
   H+ + O2 + NADPH + 4-Hydroxybenzoate → H2O + NADP + Protocatechuate  (cytosol)

bisphenol A degradation
1. 4-hydroxybenzoate,NADPH:oxygen oxidoreductase (3-hydroxylating), EC 1.14.13.2
   H+ + O2 + NADPH + 4-Hydroxybenzoate → H2O + NADP + Protocatechuate  (cytosol)

polybrominated dihydroxylated diphenyl ethers biosynthesis
1. chorismate pyruvate-lyase (4-hydroxybenzoate-forming), EC 4.1.3.40
   Chorismate → Pyruvate + 4-Hydroxybenzoate  (cytosol)
2. 4-hydroxybenzoate,NADPH:oxygen oxidoreductase (3-hydroxylating), EC 1.14.13.2
   H+ + O2 + NADPH + 4-Hydroxybenzoate → H2O + NADP + Protocatechuate  (cytosol)

spongiadioxin C biosynthesis
1. chorismate pyruvate-lyase (4-hydroxybenzoate-forming), EC 4.1.3.40
   Chorismate → Pyruvate + 4-Hydroxybenzoate  (cytosol)
2. 4-hydroxybenzoate,NADPH:oxygen oxidoreductase (3-hydroxylating), EC 1.14.13.2
   H+ + O2 + NADPH + 4-Hydroxybenzoate → H2O + NADP + Protocatechuate  (cytosol)

phenol degradation II (anaerobic)
1. 4-Hydroxybenzoate:CoA ligase (AMP-forming), EC 6.2.1.27
   ATP + CoA + 4-Hydroxybenzoate → PPi + AMP + 4-Hydroxybenzoyl-CoA  (cytosol)
   Genes: NZ_CP028918_1_2792543_2794054

4-hydroxybenzoate biosynthesis II (bacteria)
1. chorismate pyruvate-lyase (4-hydroxybenzoate-forming), EC 4.1.3.40
   Chorismate → Pyruvate + 4-Hydroxybenzoate  (cytosol)

tetrahydromethanopterin biosynthesis
1. chorismate pyruvate-lyase (4-hydroxybenzoate-forming), EC 4.1.3.40
   Chorismate → Pyruvate + 4-Hydroxybenzoate  (cytosol)
2. 2-amino-4-hydroxy-6-(D-erythro-1,2,3-trihydroxypropyl)-7,8-dihydropteridine glycolaldehyde-lyase, EC 4.1.2.25
   Dihydroneopterin → Glycolaldehyde + 6-hydroxymethyl dihydropterin  (cytosol)

phenolphthiocerol biosynthesis
1. chorismate pyruvate-lyase (4-hydroxybenzoate-forming), EC 4.1.3.40
   Chorismate → Pyruvate + 4-Hydroxybenzoate  (cytosol)

p-HBAD biosynthesis
1. chorismate pyruvate-lyase (4-hydroxybenzoate-forming), EC 4.1.3.40
   Chorismate → Pyruvate + 4-Hydroxybenzoate  (cytosol)

polybrominated phenols biosynthesis
1. chorismate pyruvate-lyase (4-hydroxybenzoate-forming), EC 4.1.3.40
   Chorismate → Pyruvate + 4-Hydroxybenzoate  (cytosol)

CMP-2-keto-3-deoxy-D-glycero-D-galacto-nononate biosynthesis
1. ATP:D-mannose 6-phosphotransferase, EC 2.7.1.7
   ATP + D-Mannose → H+ + ADP + D-mannose-6-phosphate  (cytosol)

mevalonate degradation
1. (S)-3-hydroxy-3-methylglutaryl-CoA acetoacetate-lyase (acetyl-CoA-forming), EC 4.1.3.4
   HMG-CoA → Acetyl-CoA + Acetoacetate  (cytosol)
2. 3-hydroxy-3-(4-methylpent-3-en-1-yl)glutaryl-CoA acetate-lyase (7-methyl-3-oxooct-6-enoyl-CoA-forming), EC 4.1.3.4
   3-Hydroxy-3-(4-methylpent-3-en-1-yl)glutaryl-CoA ⇌ Acetate + 7-Methyl-3-oxo-6-octenoyl-CoA  (cytosol)

UDP-alpha-D-galacturonate biosynthesis I (from UDP-D-glucuronate)
1. UDPglucuronate 4-epimerase, EC 5.1.3.6
   UDPglucuronate ⇌ UDPgalacturonate  (cytosol)
   Genes: NZ_CP028918_1_2858740_2859720

L-ascorbate biosynthesis V (euglena, D-galacturonate pathway)
1. UDPglucuronate 4-epimerase, EC 5.1.3.6
   UDPglucuronate ⇌ UDPgalacturonate  (cytosol)
   Genes: NZ_CP028918_1_2858740_2859720

L-citrulline degradation
1. Carbamoyl-phosphate:L-ornithine carbamoyltransferase, EC 2.1.3.3
   Carbamoylphosphate + Ornithine → Phosphate + H+ + Citrulline  (cytosol)

L-ornithine degradation II (Stickland reaction)
1. Carbamoyl-phosphate:L-ornithine carbamoyltransferase, EC 2.1.3.3
   Carbamoylphosphate + Ornithine → Phosphate + H+ + Citrulline  (cytosol)

ARGDEGRAD-PWY2
1. Carbamoyl-phosphate:L-ornithine carbamoyltransferase, EC 2.1.3.3
   Carbamoylphosphate + Ornithine → Phosphate + H+ + Citrulline  (cytosol)

S-methyl-5'-thioadenosine degradation II
1. S-methyl-5'-thioadenosine:phosphate S-methyl-5-thio-alpha-D-ribosyl-transferase, EC 2.4.2.28
   Phosphate + 5-Methylthioadenosine ⇌ Adenine + methylthioribose-1-phosphate  (cytosol)
2. 5-deoxyadenosine phosphorylase, EC 2.4.2.28
   Phosphate + 5'-Deoxyadenosine → Adenine + 5-Deoxyribose-1-phosphate  (cytosol)

benzoate degradation II (aerobic and anaerobic)
1. Benzoate:CoA ligase (AMP-forming), EC 6.2.1.25
   ATP + CoA + Benzoate → PPi + H+ + AMP + Benzoyl-CoA  (cytosol)
   Genes: NZ_CP028918_1_2792543_2794054

aminopropanol phosphate biosynthesis II
1. L-Threonine:NAD+ oxidoreductase, EC 1.1.1.103
   NAD + L-Threonine → H+ + NADH + L-2-Amino-acetoacetate  (cytosol)
   Genes: NZ_CP028918_1_2202577_2201558

L-threonine degradation II
1. L-Threonine:NAD+ oxidoreductase, EC 1.1.1.103
   NAD + L-Threonine → H+ + NADH + L-2-Amino-acetoacetate  (cytosol)
   Genes: NZ_CP028918_1_2202577_2201558

choline biosynthesis I
1. ATP:ethanolamine O-phosphotransferase, EC 2.7.1.82
   ATP + Aminoethanol → H+ + ADP + Phosphoethanolamine  (cytosol)
   Genes: NZ_CP028918_1_970173_969304

phosphatidylethanolamine biosynthesis II
1. ATP:ethanolamine O-phosphotransferase, EC 2.7.1.82
   ATP + Aminoethanol → H+ + ADP + Phosphoethanolamine  (cytosol)
   Genes: NZ_CP028918_1_970173_969304

UDP-beta-L-arabinose biosynthesis I (from UDP-alpha-D-xylose)
1. UDP-L-arabinose 4-epimerase, EC 5.1.3.5
   UDP-L-arabinose ⇌ UDP-xylose  (cytosol)
   Genes: NZ_CP028918_1_704330_705274

sphingolipid biosynthesis (plants)
1. UDPglucose:N-acylsphingosine D-glucosyltransferase, EC 2.4.1.80
   UDP-glucose + Ceramide ⇌ UDP + Glucocerebroside  (cytosol)
   Genes: NZ_CP028918_1_2800440_2801396

ganglio-series glycosphingolipids biosynthesis
1. UDPglucose:N-acylsphingosine D-glucosyltransferase, EC 2.4.1.80
   UDP-glucose + Ceramide ⇌ UDP + Glucocerebroside  (cytosol)
   Genes: NZ_CP028918_1_2800440_2801396

globo-series glycosphingolipids biosynthesis
1. UDPglucose:N-acylsphingosine D-glucosyltransferase, EC 2.4.1.80
   UDP-glucose + Ceramide ⇌ UDP + Glucocerebroside  (cytosol)
   Genes: NZ_CP028918_1_2800440_2801396

lacto-series glycosphingolipids biosynthesis
1. UDPglucose:N-acylsphingosine D-glucosyltransferase, EC 2.4.1.80
   UDP-glucose + Ceramide ⇌ UDP + Glucocerebroside  (cytosol)
   Genes: NZ_CP028918_1_2800440_2801396

neolacto-series glycosphingolipids biosynthesis
1. UDPglucose:N-acylsphingosine D-glucosyltransferase, EC 2.4.1.80
   UDP-glucose + Ceramide ⇌ UDP + Glucocerebroside  (cytosol)
   Genes: NZ_CP028918_1_2800440_2801396

Rapoport-Luebering glycolytic shunt
1. 2,3-bisphospho-D-glycerate 2-phosphohydrolase, EC 5.4.2.11, 3.1.3.13
   H2O + DPG → Phosphate + 2 H+ + 3-Phosphoglycerate  (cytosol)
2. 2-Phospho-D-glycerate 2,3-phosphomutase, EC 5.4.2.12
   2-Phospho-D-glycerate ⇌ 3-Phosphoglycerate  (cytosol)
   Genes: NZ_CP028918_1_232862_234373

succinoglycan biosynthesis
1. UDP galactose:undecaprenyl-phosphate galactose phosphotransferase, EC 2.7.8.6
   UDP-galactose + Undecaprenylphosphate ⇌ UMP + alpha-D-Galactosyl-diphosphoundecaprenol  (cytosol)

Salmonella enterica serotype O:4 O antigen biosynthesis (group B1)
1. UDP galactose:undecaprenyl-phosphate galactose phosphotransferase, EC 2.7.8.6
   UDP-galactose + Undecaprenylphosphate ⇌ UMP + alpha-D-Galactosyl-diphosphoundecaprenol  (cytosol)

Salmonella enterica serotype O:8 O antigen biosynthesis
1. UDP galactose:undecaprenyl-phosphate galactose phosphotransferase, EC 2.7.8.6
   UDP-galactose + Undecaprenylphosphate ⇌ UMP + alpha-D-Galactosyl-diphosphoundecaprenol  (cytosol)

Salmonella enterica serotype O:9 O antigen biosynthesis
1. UDP galactose:undecaprenyl-phosphate galactose phosphotransferase, EC 2.7.8.6
   UDP-galactose + Undecaprenylphosphate ⇌ UMP + alpha-D-Galactosyl-diphosphoundecaprenol  (cytosol)

Salmonella enterica serotype O:3,10 O antigen biosynthesis
1. UDP galactose:undecaprenyl-phosphate galactose phosphotransferase, EC 2.7.8.6
   UDP-galactose + Undecaprenylphosphate ⇌ UMP + alpha-D-Galactosyl-diphosphoundecaprenol  (cytosol)

Salmonella enterica serotype O:9,46 O antigen biosynthesis
1. UDP galactose:undecaprenyl-phosphate galactose phosphotransferase, EC 2.7.8.6
   UDP-galactose + Undecaprenylphosphate ⇌ UMP + alpha-D-Galactosyl-diphosphoundecaprenol  (cytosol)

Salmonella enterica serotype O:2 O antigen biosynthesis
1. UDP galactose:undecaprenyl-phosphate galactose phosphotransferase, EC 2.7.8.6
   UDP-galactose + Undecaprenylphosphate ⇌ UMP + alpha-D-Galactosyl-diphosphoundecaprenol  (cytosol)

Salmonella enterica serotype O:9,46,27 O antigen biosynthesis
1. UDP galactose:undecaprenyl-phosphate galactose phosphotransferase, EC 2.7.8.6
   UDP-galactose + Undecaprenylphosphate ⇌ UMP + alpha-D-Galactosyl-diphosphoundecaprenol  (cytosol)

Porphyromonas gingivalis O-LPS antigen biosynthesis
1. UDP galactose:undecaprenyl-phosphate galactose phosphotransferase, EC 2.7.8.6
   UDP-galactose + Undecaprenylphosphate ⇌ UMP + alpha-D-Galactosyl-diphosphoundecaprenol  (cytosol)

alginate degradation
1. ATP:2-dehydro-3-deoxy-D-gluconate 6-phosphotransferase, EC 2.7.1.178, 2.7.1.45
   ATP + 2-keto-3-deoxygluconate → H+ + ADP + 2-Keto-3-deoxy-6-phosphogluconate  (cytosol)
2. ATP:2-dehydro-3-deoxy-D-gluconate 6-phosphotransferase, EC 2.7.1.178, 2.7.1.45
   ATP + 2-keto-3-deoxygluconate → H+ + ADP + 2-Dehydro-3-deoxy-D-galactonate 6-phosphate  (cytosol)

2-deoxy-D-glucose 6-phosphate degradation
1. 2-Dehydro-3-deoxy-D-gluconate:NAD+ 5-oxidoreductase, EC 1.1.1.127
   NAD + 2-keto-3-deoxygluconate ⇌ H+ + NADH + 2,5-Diketo-3-deoxy-D-gluconate  (cytosol)

phthalate degradation (aerobic)
1. 3,4-Dihydroxyphthalate carboxy-lyase (3,4-dihydroxybenzoate-forming), EC 4.1.1.69
   H+ + 3,4-Dihydroxyphthalate → CO2 + Protocatechuate  (cytosol)

D-arabitol degradation
1. D-arabinitol:NAD 4-oxidoreductase, EC 1.1.1.11
   NAD + D-Lyxitol ⇌ H+ + NADH + D-Lyxulose  (cytosol)
   Genes: NZ_CP028918_1_1000278_1001708
2. ATP:D-xylulose 5-phosphotransferase, EC 2.7.1.17
   ATP + D-Lyxulose → H+ + ADP + D-Xylulose5-phosphate  (cytosol)
   Genes: NZ_CP028918_1_2520384_2519137 or NZ_CP028918_1_3653475_3654734

xylitol degradation
1. Xylitol:NAD+ 2-oxidoreductase (D-xylulose-forming), EC 1.1.1.9
   NAD + Xylitol ⇌ H+ + NADH + D-Lyxulose  (cytosol)
2. ATP:D-xylulose 5-phosphotransferase, EC 2.7.1.17
   ATP + D-Lyxulose → H+ + ADP + D-Xylulose5-phosphate  (cytosol)
   Genes: NZ_CP028918_1_2520384_2519137 or NZ_CP028918_1_3653475_3654734

tetrahydrofolate salvage from 5,10-methenyltetrahydrofolate
1. 5,10-Methenyltetrahydrofolate 5-hydrolase(decyclizing), EC 3.5.4.9
   H2O + 5-10-Methenyltetrahydrofolate ⇌ H+ + 10-Formyltetrahydrofolate  (cytosol)
   Genes: NZ_CP028918_1_683826_684647 or NZ_CP028918_1_684721_685593
2. 10-Formyltetrahydrofolate:5'-phosphoribosylglycinamide formyltransferase, EC 2.1.2.2
   10-Formyltetrahydrofolate + GAR ⇌ H+ + Tetrahydrofolate + N-Formyl-GAR  (cytosol)